Protoheme degradation in Crocodylus porosus

Class: Porphyrin-containing compound metabolism. Proteins placed by automatic annotation (unreviewed entries).

Member: biliverdin reductase (EC 1.3.1.24). Genes: BLVRA (A0A7M4EXU6)
  (4Z,15Z)-bilirubin IXalpha + NAD(+) = biliverdin IXalpha + NADH + H(+) [RHEA:15797]
  (4Z,15Z)-bilirubin IXalpha + NADP(+) = biliverdin IXalpha + NADPH + H(+) [RHEA:15793]
